MapMan bin: Protein biosynthesis > ribosome biogenesis > large ribosomal subunit (LSU) > LSU processome > 60S ribosomal subunit cytoplasmic maturation > maturation factor (REIL)
Species: Trifolium pratense
Database: MapMan bin assignment (PLAZA 5.0)
Identifier: 17.1.2.2.3.2
Parent bin: Protein biosynthesis > ribosome biogenesis > large ribosomal subunit (LSU) > LSU processome > 60S ribosomal subunit cytoplasmic maturation

Genes assigned to this bin (1):
- TPR.G12018
